Archaeal ribosomal proteins in Haloquadratum walsbyi C23 DSM 16854 C23

Genome GCF_000237865.1 (Euryarchaeota); 22 of 33 orthologous groups present.

- Rpl7Ae, Ribosomal protein L7Ae (RNA K-turn-binding protein) (COG1358): HQRW_RS10195 (WP_011572103.1, 120 aa)
- RPP1A, Ribosomal protein L12E/L44/L45/RPP1/RPP2 (COG2058): HQRW_RS10265 (WP_011572119.1, 114 aa)
- RPL15A, Ribosomal protein L15E (COG1632): HQRW_RS02335 (WP_011570707.1, 196 aa)
- RPL18A, Ribosomal protein L18E (COG1727): HQRW_RS10510 (WP_011572154.1, 116 aa)
- RPL19A, Ribosomal protein L19E (COG2147): HQRW_RS09840 (WP_011572044.1, 153 aa)
- RPL20A, Ribosomal protein L20A (L18A) (COG2157): HQRW_RS13265 (WP_077260093.1, 102 aa)
- RPL21A, Ribosomal protein L21E (COG2139): HQRW_RS10245 (WP_014556526.1, 96 aa)
- RPL24A, Ribosomal protein L24E (COG2075): HQRW_RS10185 (WP_011572101.1, 63 aa)
- RPL31A, Ribosomal protein L31E (COG2097): HQRW_RS13275 (WP_011572617.1, 92 aa)
- RPL43A, Ribosomal protein L37AE/L43A (COG1997): HQRW_RS01480 (WP_014555173.1, 92 aa)
- RPL37A, Ribosomal protein L37E (COG2126): HQRW_RS15135 (WP_011572110.1, 58 aa)
- RPL39, Ribosomal protein L39E (COG2167): HQRW_RS13280 (WP_011572618.1, 50 aa)
- RPL40A, Ribosomal protein L40E (COG1552): HQRW_RS14755 (WP_011570611.1, 49 aa)
- RPL42A, Ribosomal protein L44E (COG1631): HQRW_RS01330 (WP_011570543.1, 93 aa)
- RPS3A, Ribosomal protein S3AE (COG1890): HQRW_RS07145 (WP_011571604.1, 212 aa)
- RPS4A, Ribosomal protein S4E (COG1471): HQRW_RS09870 (WP_014556482.1, 265 aa)
- RPS8A, Ribosomal protein S8E (COG2007): HQRW_RS12720 (WP_011572508.1, 125 aa)
- RPS17A, Ribosomal protein S17E (COG1383): HQRW_RS11300 (WP_011572225.1, 67 aa)
- RPS19A, Ribosomal protein S19E (S16A) (COG2238): HQRW_RS00640 (WP_014555040.1, 151 aa)
- RPS24A, Ribosomal protein S24E (COG2004): HQRW_RS01870 (WP_011570625.1, 105 aa)
- RPS27A, Ribosomal protein S27E (COG2051): HQRW_RS01335 (WP_014555152.1, 75 aa)
- RPS28A, Ribosomal protein S28E/S33 (COG2053): HQRW_RS10190 (WP_011572102.1, 74 aa)
Not found in this genome: RPL13 (COG4352), RPL14A (COG2163), RPL30E (COG1911), Rpl32e (COG1717), RPL34A (COG2174), Rpl35A (COG2451), RPS6A (COG2125), RPS25 (COG4901), RPS26B (COG4830), RPS27ae (COG1998), RPS30 (COG4919)
